A KEGG organism pathway
Organism: Thermodesulfobium acidiphilum (Prokaryotes > Bacteria > Thermodesulfobiota > Thermodesulfobium)
The steps and any description are KEGG's general ones. This genome's genes are matched to them by orthology.
Only part of this genome's gene assignments is listed here.

Reactions
  D-Glucose 1-phosphate => UDP-glucose. UTP + D-Glucose 1-phosphate <=> Diphosphate + UDP-glucose (R00289, EC 2.7.7.9). Catalysed by UTP--glucose-1-phosphate uridylyltransferase: TDSAC_1165.
  D-Glucose => D-Glucose 6-phosphate. ATP + D-Glucose <=> ADP + D-Glucose 6-phosphate (R00299, EC 2.7.1.2). Catalysed by glucokinase: TDSAC_1376.
  D-Glucose 6-phosphate <=> D-Fructose 6-phosphate (R00771, EC 5.3.1.9). Catalysed by glucose/mannose-6-phosphate isomerase: TDSAC_0728.

This pathway is Starch and sucrose metabolism - Thermodesulfobium acidiphilum.
KEGG pathway taci00500
Class: Metabolism > Carbohydrate metabolism
